# Protein modification > phosphorylation > protein serine/threonine phosphatase superfamily > PPM/PP2C Mn/Mg-dependent phosphatase families > clade D phosphatase

Organism: Petunia axillaris
Source: MapMan bin assignment (PLAZA 5.0)

Genes assigned to this bin (13):
Peaxi162Scf00003g02550, Peaxi162Scf00003g04338, Peaxi162Scf00016g02624, Peaxi162Scf00042g02210, Peaxi162Scf00072g01014, Peaxi162Scf00078g01323, Peaxi162Scf00156g01114, Peaxi162Scf00264g00414, Peaxi162Scf00328g00123, Peaxi162Scf00362g00536, Peaxi162Scf00597g00830, Peaxi162Scf00635g00920, Peaxi162Scf00643g00003

Identifier: 18.4.25.2.4
Parent bin: Protein modification > phosphorylation > protein serine/threonine phosphatase superfamily > PPM/PP2C Mn/Mg-dependent phosphatase families
